Organism: Paraburkholderia aromaticivorans. Proteins placed by automatic annotation (unreviewed entries).

Member: molybdopterin synthase (EC 2.8.1.12). Genes: CJU94_16115 (A0A248VKI8)
  2 [molybdopterin-synthase sulfur-carrier protein]-C-terminal-Gly-aminoethanethioate + cyclic pyranopterin phosphate + H2O = molybdopterin + 2 [molybdopterin-synthase sulfur-carrier protein]-C-terminal Gly-Gly + 2 H(+) [RHEA:26333]
Member: molybdopterin adenylyltransferase (EC 2.7.7.75). Genes: CJU94_10100 (A0A248VHN8)
  molybdopterin + ATP + H(+) = adenylyl-molybdopterin + diphosphate [RHEA:31331]
Member: molybdopterin molybdotransferase (EC 2.10.1.1). Genes: CJU94_16125 (A0A248VKM3), CJU94_10310 (A0A248VMV0)
  adenylyl-molybdopterin + molybdate = Mo-molybdopterin + AMP + H(+) [RHEA:35047]
Member: GTP 3',8-cyclase (EC 4.1.99.22). Genes: moaA (CJU94_00395, A0A248VCR9), moaA (CJU94_10320, A0A248VHN0)
  GTP + AH2 + S-adenosyl-L-methionine = (8S)-3',8-cyclo-7,8-dihydroguanosine 5'-triphosphate + 5'-deoxyadenosine + L-methionine + A + H(+) [RHEA:49576]
Member: cyclic pyranopterin monophosphate synthase (EC 4.6.1.17). Genes: moaC (CJU94_08530, A0A248VIH8)
  (8S)-3',8-cyclo-7,8-dihydroguanosine 5'-triphosphate = cyclic pyranopterin phosphate + diphosphate [RHEA:49580]

Pathway: molybdopterin biosynthesis (cofactor biosynthesis) in Paraburkholderia aromaticivorans.
